One subsystem of EMBL GEMs Alkanindiges illinoisensis DSM 15370, a genome-scale metabolic model of Alkanindiges illinoisensis DSM 15370: 4 reactions and 2 genes.
The model file names no subsystems; reactions are grouped by the subsystem or pathway that their identifiers have in BiGG, VMH, KEGG or MetaCyc, so a group may be only a fragment of its pathway.

1. Fatty acid  CoA ligase  hexadecanoate, EC 6.2.1.3
   ATP + Coenzyme A + Hexadecanoate (n-C16:0) → AMP + Palmitoyl-CoA (n-C16:0CoA) + Diphosphate  (cytosol)
   Genes: WP_026471905.1 or WP_084494747.1

2. Fatty acid  CoA ligase  hexadecenoate
   ATP + Coenzyme A + Hexadecenoate (n-C16:1) → AMP + Hexadecenoyl-CoA (n-C16:1CoA) + Diphosphate  (cytosol)
   Genes: WP_026471905.1

3. Fatty acid  CoA ligase  octadecenoate
   ATP + Coenzyme A + Octadecenoate (n-C18:1) → AMP + Octadecenoyl-CoA (n-C18:1CoA) + Diphosphate  (cytosol)
   Genes: WP_026471905.1

4. Fatty-acid--CoA ligase (octanoate), EC 6.2.1.3
   ATP + Coenzyme A + Octanoate (n-C8:0) → AMP + Octanoyl-CoA (n-C8:0CoA) + Diphosphate  (cytosol)
   Genes: WP_084494747.1

Genes: WP_026471905.1, WP_084494747.1

Subsystem: Fatty acid activation